Organism: Streptomyces variegatus. Proteins placed by automatic annotation (unreviewed entries).

Sub-pathway: 4-amino-2-methyl-5-diphosphomethylpyrimidine from 5-amino-1-(5-phospho-D-ribosyl)imidazole
Step 2 of 3: hydroxymethylpyrimidine kinase (EC 2.7.1.49); phosphooxymethylpyrimidine kinase (EC 2.7.4.7). Genes: UK15_19815 (A0A0M2GQY1)
  4-amino-5-hydroxymethyl-2-methylpyrimidine + ATP = 4-amino-2-methyl-5-(phosphooxymethyl)pyrimidine + ADP + H(+) [RHEA:23096]
  4-amino-2-methyl-5-(phosphooxymethyl)pyrimidine + ATP = 4-amino-2-methyl-5-(diphosphooxymethyl)pyrimidine + ADP [RHEA:19893]

Sub-pathway: thiamine phosphate from 4-amino-2-methyl-5-diphosphomethylpyrimidine and 4-methyl-5-(2-phosphoethyl)-thiazole
Step 1 of 1: thiamine phosphate synthase (EC 2.5.1.3). Genes: thiE (UK15_09820, A0A0M2GQ07)
  4-methyl-5-(2-phosphooxyethyl)-thiazole + 4-amino-2-methyl-5-(diphosphooxymethyl)pyrimidine + H(+) = thiamine phosphate + diphosphate [RHEA:22328]
  2-[(2R,5Z)-2-carboxy-4-methylthiazol-5(2H)-ylidene]ethyl phosphate + 4-amino-2-methyl-5-(diphosphooxymethyl)pyrimidine + 2 H(+) = thiamine phosphate + CO2 + diphosphate [RHEA:47844]
  2-(2-carboxy-4-methylthiazol-5-yl)ethyl phosphate + 4-amino-2-methyl-5-(diphosphooxymethyl)pyrimidine + 2 H(+) = thiamine phosphate + CO2 + diphosphate [RHEA:47848]

Sub-pathway: thiamine diphosphate from thiamine phosphate
Step 1 of 1: thiamine-phosphate kinase (EC 2.7.4.16). Genes: thiL (UK15_19810, A0A0M2GQX3)
  thiamine phosphate + ATP = thiamine diphosphate + ADP [RHEA:15913]

Not placed at a step:
Member: glycine oxidase (EC 1.4.3.19). Genes: UK15_09800 (A0A0M2GWB1)
  glycine + O2 + H2O = glyoxylate + H2O2 + NH4(+) [RHEA:11532]
Member: phosphomethylpyrimidine synthase (EC 4.1.99.17). Genes: thiC (UK15_07300, A0A0M2GPX3)
  5-amino-1-(5-phospho-beta-D-ribosyl)imidazole + S-adenosyl-L-methionine = 4-amino-2-methyl-5-(phosphooxymethyl)pyrimidine + CO + 5'-deoxyadenosine + formate + L-methionine + 3 H(+) [RHEA:24840]
Member: thiazole synthase (EC 2.8.1.10). Genes: thiG (UK15_09790, A0A0M2GPA0)
  [ThiS sulfur-carrier protein]-C-terminal-Gly-aminoethanethioate + 2-iminoacetate + 1-deoxy-D-xylulose 5-phosphate = [ThiS sulfur-carrier protein]-C-terminal Gly-Gly + 2-[(2R,5Z)-2-carboxy-4-methylthiazol-5(2H)-ylidene]ethyl phosphate + 2 H2O + H(+) [RHEA:26297]

Pathway: thiamine diphosphate biosynthesis (cofactor biosynthesis) in Streptomyces variegatus.
